Lipopolysaccharide biosynthesis in Aliiroseovarius halocynthiae

Class: Bacterial outer membrane biogenesis. Proteins placed by automatic annotation (unreviewed entries).

Member: 3-deoxy-8-phosphooctulonate synthase (EC 2.5.1.55). Genes: kdsA (FIL88_14790, A0A545SM35)
  D-arabinose 5-phosphate + phosphoenolpyruvate + H2O = 3-deoxy-alpha-D-manno-2-octulosonate-8-phosphate + phosphate [RHEA:14053]
